Organism: Halorubrum saccharovorum. Proteins placed by automatic annotation (unreviewed entries).

Other members. Genes: FK85_31140 (A0A0F8AX65), FK85_31135 (A0A0F8D4B9)

Pathway: adenosylcobalamin biosynthesis (cofactor biosynthesis) in Halorubrum saccharovorum.
